One subsystem of EMBL GEMs Bacillus daliensis CGMCC 1 10369, a genome-scale metabolic model of Bacillus daliensis CGMCC 1 10369: 3 reactions and 3 genes.
The model file names no subsystems; reactions are grouped by the subsystem or pathway that their identifiers have in BiGG, VMH, KEGG or MetaCyc, so a group may be only a fragment of its pathway.

- ATP + Deoxyadenosine -> ADP + DAMP + H+ in the cytosol. Deoxyadenosine kinase (EC 2.7.1.76), encoded by WP_090840369.1.
- ATP + Deoxyguanosine -> ADP + DGMP + H+ in the cytosol. Deoxyguanosine kinase (EC 2.7.1.113, 2.7.1.145, 2.7.1.74), encoded by WP_090840367.1.
- ATP + IDP -> ADP + ITP in the cytosol. Nucleoside diphosphate kinase  ATPIDP (EC 2.7.4.6), encoded by WP_090840481.1.

Subsystem: Purine metabolism